A KEGG organism pathway
Organism: Dyella sp. GSA-30 (Prokaryotes > Bacteria > other Gammaproteobacteria > Dyella)
Genes are placed on KEGG's reference pathway by orthology. The organism may not use every step.

Interactions and regulation (reference wiring, genes placed by orthology)
- Key: -> activation, -| inhibition, => induced expression, =| repressed expression, --- binding, -+- dissociation, ..> indirect effect, -/- lost interaction, ... state change.
- cheA/DYGSA30_42830 [cheA] -> cheY/DYGSA30_28560 [cheY]/DYGSA30_42850 [cheY]; cheB2/cheB1 (phosphorylation)
- cheB2/cheB1 -> tlpC group (tlpC, mcp, DYGSA30_01070 [mcp], DYGSA30_09020 [mcp], DYGSA30_29080 [mcp], DYGSA30_35530 [mcp], DYGSA30_42710 [mcp], DYGSA30_46150 [mcp]) (demethylation, inhibition)
- tlpC group -> the complex of DYGSA30_42720 [cheW]/DYGSA30_42800 [cheW] + cheA/DYGSA30_42830 [cheA]
- cheY/DYGSA30_28560 [cheY]/DYGSA30_42850 [cheY] ..> the complex of fliN + fliM + fliG
- the complex of fliN + fliM + fliG ..> the complex of motA/motC + motB/DYGSA30_15780 [motB]
- cheD1 -> tlpC group
- cheR/DYGSA30_17040 [cheR] -> tlpC group (methylation, inhibition)
- DYGSA30_42840 [cheZ] -| cheY/DYGSA30_28560 [cheY]/DYGSA30_42850 [cheY] (dephosphorylation)
- fliN -| cheY/DYGSA30_28560 [cheY]/DYGSA30_42850 [cheY] (dephosphorylation)
- D-Ribose -> rbsB

Genes
- DYGSA30_01070: hypothetical protein [K03406]
- DYGSA30_09020: methyl-accepting chemotaxis protein [K03406]
- DYGSA30_29080: methyl-accepting chemotaxis protein [K03406]
- tlpC (DYGSA30_32890): (GenBank) methyl-accepting chemotaxis protein [K03406]
- DYGSA30_35530: methyl-accepting chemotaxis protein [K03406]
- mcp (DYGSA30_42670): (GenBank) chemotaxis protein [K03406]
- DYGSA30_42710: methyl-accepting chemotaxis protein [K03406]
- DYGSA30_46150: methyl-accepting chemotaxis protein [K03406]
- rbsB (DYGSA30_07740): (GenBank) D-ribose ABC transporter substrate-binding protein [K10439]
- cheA (DYGSA30_42730): (GenBank) chemotaxis protein CheA [K03407; EC 2.7.13.3]
- DYGSA30_42830: hypothetical protein [K03407; EC 2.7.13.3]
- DYGSA30_42720: chemotaxis protein CheW [K03408]
- DYGSA30_42800: hypothetical protein [K03408]
- DYGSA30_28560: hypothetical protein [K03413]
- cheY (DYGSA30_42740): (GenBank) Fis family transcriptional regulator [K03413]
- DYGSA30_42850: hypothetical protein [K03413]
- DYGSA30_42840: protein phosphatase CheZ [K03414]
- cheB2 (DYGSA30_17030): (GenBank) putative chemotaxis protein-glutamate methylesterase [K03412; EC 3.1.1.61, 3.5.1.44]
- cheB1 (DYGSA30_42680): (GenBank) chemotaxis response regulator protein-glutamate methylesterase of group 1 operon [K03412; EC 3.1.1.61, 3.5.1.44]
- cheD1 (DYGSA30_42690): (GenBank) putative chemoreceptor glutamine deamidase CheD 1 [K03411; EC 3.5.1.44]
- DYGSA30_17040: chemotaxis protein CheR [K00575; EC 2.1.1.80]
- cheR (DYGSA30_42700): (GenBank) chemotaxis protein methyltransferase [K00575; EC 2.1.1.80]
- fliG (DYGSA30_43020): (GenBank) flagellar motor switch protein FliG [K02410]
- fliM (DYGSA30_42960): (GenBank) flagellar motor switch protein FliM [K02416]
- fliN (DYGSA30_42950): (GenBank) flagellar motor switch protein FliN [K02417]
- motA (DYGSA30_15770): (GenBank) flagellar motor protein MotA [K02556]
- motC (DYGSA30_42820): (GenBank) flagellar motor protein [K02556]
- DYGSA30_15780: hypothetical protein [K02557]
- motB (DYGSA30_42810): (GenBank) flagellar motor protein MotD [K02557]

This pathway is Bacterial chemotaxis - Dyella sp. GSA-30.
KEGG pathway dyg02030
Class: Cellular Processes > Cell motility

Chemotaxis is the process by which cells sense chemical gradients in their environment and then move towards more favorable conditions. In chemotaxis, events at the receptors control autophosphorylation of the CheA histidine kinase, and the phosphohistidine is the substrate for the response regulator CheY, which catalyzes the transfer of the phosphoryl group to a conserved aspartate. The resulting CheY-P can interact with the switch mechanism in the motor. This interaction causes a change in behavior, such as in direction or speed of rotation of flagella.
